Organism: Brevibacterium antiquum. Proteins placed by automatic annotation (unreviewed entries).

Other members. Genes: BANT10_02760 (A0A2H1K795)

Pathway: acetoin degradation (ketone degradation) in Brevibacterium antiquum.
